Novobiocin biosynthesis - Candidatus Dehalogenimonas loeffleri
KEGG pathway dlf00401
Organism: Candidatus Dehalogenimonas loeffleri (Prokaryotes > Bacteria > Chloroflexota > Dehalogenimonas)
The steps and any description are KEGG's general ones. This genome's genes are matched to them by orthology.
Only part of this genome's gene assignments is listed here.
Class: Metabolism > Biosynthesis of other secondary metabolites

Reactions
L-Tyrosine <=> 3-(4-Hydroxyphenyl)pyruvate. L-Tyrosine + 2-Oxoglutarate <=> 3-(4-Hydroxyphenyl)pyruvate + L-Glutamate (R00734, EC 2.6.1.9). Catalysed by histidinol-phosphate aminotransferase: hisC (V8247_08495).
